phaeogem Hapterophycus canaliculatus MALE: indole-3-acetate biosynthesis II
Organism: Hapterophycus canaliculatus
5 reactions and 44 genes.

1. L-Tryptophan decarboxy-lyase (AROMATIC-L-AMINO-ACID-DECARBOXYLASE-RXN)
   L-tryptophan + H+ -> tryptamine + CO2  (cytosol)
   Genes: (H_canaliculatus_M_contigs6723_2_1 and H_canaliculatus_M_contigs10800_1_2 and H_canaliculatus_M_contigs31667_1_1 and H_canaliculatus_M_contigs5946_1_1) or (H_canaliculatus_M_contigs43399_1_1) or (H_canaliculatus_M_contigs31667_1_1 and H_canaliculatus_M_contigs5946_1_1) or (H_canaliculatus_M_contigs36884_1_1 and H_canaliculatus_M_contigs43399_1_1 and H_canaliculatus_M_contigs15532_1_1 and H_canaliculatus_M_contigs15532_3_1 and H_canaliculatus_M_contigs692_1_1) or (H_canaliculatus_M_contigs13881_1_1) or (H_canaliculatus_M_contigs29058_2_1 and H_canaliculatus_M_contigs29058_1_1) or (H_canaliculatus_M_contigs17867_1_1 and H_canaliculatus_M_contigs40791_1_1) or (H_canaliculatus_M_contigs5114_4_1) or (H_canaliculatus_M_contigs692_1_1) or (H_canaliculatus_M_contigs5114_2_1) or (H_canaliculatus_M_contigs36884_1_1) or (H_canaliculatus_M_contigs231_1_1) or (H_canaliculatus_M_contigs29058_2_1 and H_canaliculatus_M_contigs9970_1_1 and H_canaliculatus_M_contigs29058_1_1) or (H_canaliculatus_M_contigs29058_1_1 and H_canaliculatus_M_contigs5114_1_1 and H_canaliculatus_M_contigs36884_1_1 and H_canaliculatus_M_contigs5114_4_1 and H_canaliculatus_M_contigs29058_2_1 and H_canaliculatus_M_contigs5114_3_1 and H_canaliculatus_M_contigs9970_1_1 and H_canaliculatus_M_contigs43399_1_1 and H_canaliculatus_M_contigs5114_2_1 and H_canaliculatus_M_contigs62402_1_1 and H_canaliculatus_M_contigs15532_1_1 and H_canaliculatus_M_contigs15532_3_1 and H_canaliculatus_M_contigs692_1_1 and H_canaliculatus_M_contigs39967_1_1) or (H_canaliculatus_M_contigs17867_1_1 and H_canaliculatus_M_contigs40791_1_1 and H_canaliculatus_M_contigs46519_1_1) or (H_canaliculatus_M_contigs62402_1_1 and H_canaliculatus_M_contigs5114_1_1) or (H_canaliculatus_M_contigs10800_1_2) or (H_canaliculatus_M_contigs18104_1_1) or (H_canaliculatus_M_contigs5114_1_1 and H_canaliculatus_M_contigs5114_4_1 and H_canaliculatus_M_contigs36884_1_1 and H_canaliculatus_M_contigs5114_3_1 and H_canaliculatus_M_contigs43399_1_1 and H_canaliculatus_M_contigs62402_1_1 and H_canaliculatus_M_contigs15532_1_1 and H_canaliculatus_M_contigs15532_3_1 and H_canaliculatus_M_contigs692_1_1 and H_canaliculatus_M_contigs5114_2_1) or (H_canaliculatus_M_contigs9970_1_1) or (H_canaliculatus_M_contigs6723_2_1 and H_canaliculatus_M_contigs10800_1_2) or (H_canaliculatus_M_contigs36884_1_1 and H_canaliculatus_M_contigs692_1_1) or (H_canaliculatus_M_contigs5946_1_1) or (H_canaliculatus_M_contigs5114_3_1) or (H_canaliculatus_M_contigs15532_3_1) or (H_canaliculatus_M_contigs29058_1_1) or (H_canaliculatus_M_contigs38937_1_1)

2. nitrilase (RXN-1404)
   (indol-3-yl)acetonitrile + 2 H2O -> (indol-3-yl)acetate + ammonium  (cytosol)
   Genes: (H_canaliculatus_M_contigs36929_2_2) or (H_canaliculatus_M_contigs5081_1_1) or (H_canaliculatus_M_contigs10768_1_1) or (H_canaliculatus_M_contigs8677_1_1) or (H_canaliculatus_M_contigs8677_1_1 and H_canaliculatus_M_contigs36929_2_2)

3. Indole-3-acetamide amidohydrolase (RXNN-404)
   (indol-3-yl)acetamide + H2O -> (indol-3-yl)acetate + ammonium  (cytosol)
   Genes: (H_canaliculatus_M_contigs68524_1_1 and H_canaliculatus_M_contigs59451_1_1 and H_canaliculatus_M_contigs10722_4_1) or (H_canaliculatus_M_contigs16569_1_1) or (H_canaliculatus_M_contigs36529_2_1)

4. L-Tryptophan:2-oxoglutarate aminotransferase (TRYPTOPHAN-AMINOTRANSFERASE-RXN)
   L-tryptophan + 2-oxoglutarate <-> (indol-3-yl)pyruvate + L-glutamate  (cytosol)
   Genes: (H_canaliculatus_M_contigs15000_1_1 and H_canaliculatus_M_contigs32490_1_1) or (H_canaliculatus_M_contigs267_2_1) or (H_canaliculatus_M_contigs15000_1_1) or (H_canaliculatus_M_contigs58251_1_1 and H_canaliculatus_M_contigs23258_1_3) or (H_canaliculatus_M_contigs32490_1_1) or (H_canaliculatus_M_contigs11653_1_1) or (H_canaliculatus_M_contigs57067_1_1)

5. indole-3-pyruvate monooxygenase (RXNDQC-2)
   dioxygen + H+ + (indol-3-yl)pyruvate + NADPH -> (indol-3-yl)acetate + CO2 + NADP+ + H2O  (cytosol)
   Genes: (H_canaliculatus_M_contigs3051_1_1) or (H_canaliculatus_M_contigs35532_1_1) or (H_canaliculatus_M_contigs9072_1_1)

Genes: H_canaliculatus_M_contigs6723_2_1, H_canaliculatus_M_contigs10800_1_2, H_canaliculatus_M_contigs31667_1_1, H_canaliculatus_M_contigs5946_1_1, H_canaliculatus_M_contigs43399_1_1, H_canaliculatus_M_contigs36884_1_1, H_canaliculatus_M_contigs15532_1_1, H_canaliculatus_M_contigs15532_3_1, H_canaliculatus_M_contigs692_1_1, H_canaliculatus_M_contigs13881_1_1, H_canaliculatus_M_contigs29058_2_1, H_canaliculatus_M_contigs29058_1_1, H_canaliculatus_M_contigs17867_1_1, H_canaliculatus_M_contigs40791_1_1, H_canaliculatus_M_contigs5114_4_1, H_canaliculatus_M_contigs5114_2_1, H_canaliculatus_M_contigs231_1_1, H_canaliculatus_M_contigs9970_1_1, H_canaliculatus_M_contigs5114_1_1, H_canaliculatus_M_contigs5114_3_1, H_canaliculatus_M_contigs62402_1_1, H_canaliculatus_M_contigs39967_1_1, H_canaliculatus_M_contigs46519_1_1, H_canaliculatus_M_contigs18104_1_1, H_canaliculatus_M_contigs38937_1_1, H_canaliculatus_M_contigs36929_2_2, H_canaliculatus_M_contigs5081_1_1, H_canaliculatus_M_contigs10768_1_1, H_canaliculatus_M_contigs8677_1_1, H_canaliculatus_M_contigs3051_1_1, H_canaliculatus_M_contigs35532_1_1, H_canaliculatus_M_contigs9072_1_1, H_canaliculatus_M_contigs68524_1_1, H_canaliculatus_M_contigs59451_1_1, H_canaliculatus_M_contigs10722_4_1, H_canaliculatus_M_contigs16569_1_1, H_canaliculatus_M_contigs36529_2_1, H_canaliculatus_M_contigs15000_1_1, H_canaliculatus_M_contigs32490_1_1, H_canaliculatus_M_contigs267_2_1, H_canaliculatus_M_contigs58251_1_1, H_canaliculatus_M_contigs23258_1_3, H_canaliculatus_M_contigs11653_1_1, H_canaliculatus_M_contigs57067_1_1